spermine and spermidine degradation III

Organism: Manihot esculenta
Source: CassavaCyc table of unknown date (computationally predicted pathway/genome database)

Reactions in order:
1. spermine + dioxygen + H2O => spermidine + 3-aminopropanal + hydrogen peroxide (EC 1.5.3.17, 1.5.3.16; RXN-9015)
   enzyme: spermine oxidase, encoded by Manes.01G124500, Manes.02G082100, Manes.02G090500, Manes.03G033700, Manes.03G115600, Manes.05G151700, Manes.07G008300, Manes.10G050300, Manes.10G139200, Manes.11G098200, Manes.15G044000, Manes.16G102100, Manes.18G016800
2. spermidine + dioxygen + H2O => putrescine + 3-aminopropanal + hydrogen peroxide (EC 1.5.3.17; RXN-12089)
   enzyme: spermidine oxidase, encoded by Manes.01G124500, Manes.02G090500, Manes.03G033700, Manes.16G102100

Genes (13): Manes.01G124500, Manes.02G082100, Manes.02G090500, Manes.03G033700, Manes.03G115600, Manes.05G151700, Manes.07G008300, Manes.10G050300, Manes.10G139200, Manes.11G098200, Manes.15G044000, Manes.16G102100, Manes.18G016800

Identifier: PWY-6441
Synonyms: polyamine degradation III
Pathway class: Spermine and Spermidine Degradation
Evidence in the reference record: computational

Summary (from the reference record of this pathway):
General Background Polyamines are widespread in both prokaryotes and eukaryotes, with spermine, spermidine, and putrescine being the most abundant ones. Polyamines play important roles in cell growth and differentiation, in responses to abiotic stress such as potassium deficiency, osmotic shock, drought and salt stress, and in plant-pathogen interactions. In plants, polyamines can be degraded via two routes, the so-called terminal catabolic pathway and the back-conversion pathway. In both cases, H2O2 was produced as a by-product. In the terminal catabolic pathway, plant apoplastic polyamine oxidases (PAOs) oxidize spermine and spermidine to 1,3-diaminopropane, H2O2 and the corresponding aminoaldehydes. These compounds cannot be converted directly to other polyamines. Therefore, this route is referred to as the terminal catabolic pathway [PMID 16406305]. In the back-conversion pathway, polyamines are interconverted. The peroxisome-localized PAOs oxidize spermine to spermidine, and consequently oxidize spermidine to putrescine [PMID 18583528]. Putrescine can be further degraded by putrescine oxidase (see putrescine degradation IV). About This Pathway In the back-conversion pathway, unlike in mammals where acetyl-derivatives of spermine and spemidine are the best substrates of PAOs, the plant PAOs characterized so far act much better on spermine and/or spermidine than their acetyl-derivatives [PMID 18583528, 18703589, 16778015].
